L-lysine degradation via saccharopine pathway in Chrysemys picta bellii

Class: Amino-acid degradation. Proteins placed by automatic annotation (unreviewed entries).

Sub-pathway: glutaryl-CoA from L-lysine
Step 1 of 6: saccharopine dehydrogenase (NADP(+), L-lysine-forming) (EC 1.5.1.8); saccharopine dehydrogenase (NAD(+), L-glutamate-forming) (EC 1.5.1.9). Genes: AASS (A0A8C3FMV8)
  L-saccharopine + NADP(+) + H2O = L-lysine + 2-oxoglutarate + NADPH + H(+) [RHEA:19373]
  L-saccharopine + NAD(+) + H2O = (S)-2-amino-6-oxohexanoate + L-glutamate + NADH + H(+) [RHEA:24520]
Step 1 of 6: saccharopine dehydrogenase (NAD(+), L-glutamate-forming) (EC 1.5.1.9); saccharopine dehydrogenase (NADP(+), L-lysine-forming) (EC 1.5.1.8). Genes: AASS (A0A8C3FLT4)
  L-saccharopine + NAD(+) + H2O = (S)-2-amino-6-oxohexanoate + L-glutamate + NADH + H(+) [RHEA:24520]
  L-saccharopine + NADP(+) + H2O = L-lysine + 2-oxoglutarate + NADPH + H(+) [RHEA:19373]

Not placed at a step:
Other members. Genes: AASS (A0A8C3FRQ6), DLST (A0A8C3IRZ9)
